Target: Maf
Organism: Mus musculus (translated from human by orthology)
Evidence: text mining, prediction, high-throughput screens or automatic expansion of pathway diagrams; not curated as such by hand
Identifier: P54843
Protein name: Transcription factor Maf

Text-mined or predicted regulation:
1. Egr1 (Early growth response protein 1) regulates transcription of Maf [PAZAR, DoRothEA confidence D; PMID 20690147]
2. Mafb (Transcription factor MafB) induces transcription of Maf [ExTRI; PMID 11842109]
3. Mafg (Transcription factor MafG) induces transcription of Maf [ExTRI; PMID 15574414]
4. Myod1 (Myoblast determination protein 1) induces transcription of Maf [ExTRI; PMID 14521912]
5. Nfe2l2 (Nuclear factor erythroid 2-related factor 2) induces transcription of Maf [ExTRI; PMID 15574414]
6. Nfkb1 (Nuclear factor NF-kappa-B p105 subunit) induces transcription of Maf [ExTRI; PMID 14688382]
7. Rela (Transcription factor p65) induces transcription of Maf [ExTRI; PMID 14688382]
8. Transcription factors without a cited paper, each regulates transcription of Maf: Cebpa [ARACNe-GTEx, PAZAR, DoRothEA confidence D]; Ctcf, E2f1, Epas1, Esr1, Foxa1, Gata2, Hnf4a, Runx1, Sox2, Stat1, Tal1, Tfap2c, Vdr [PAZAR, DoRothEA confidence D]